Pathway: Protein export - Rhodococcus jostii
KEGG pathway rha03060
Organism: Rhodococcus jostii (Prokaryotes > Bacteria > Actinomycetota > Rhodococcus)
Derived from the reference map by orthology, which does not show that the pathway is active here.
Class: Genetic Information Processing > Folding, sorting and degradation

[Genes]
secY (RHA1_ro06153): preprotein translocase [K03076]
RHA1_ro01981: probable protein translocation complex preprotein translocase subunit [K03073]
RHA1_ro07180: possible protein-export membrane protein [K03075]
RHA1_ro06896: protein-export membrane protein [K03072]
RHA1_ro06897: protein-export membrane protein [K03074]
RHA1_ro06895: conserved hypothetical protein [K03210]
RHA1_ro03662: probable membrane protein, OxaA family protein [K03217]
secA (RHA1_ro06329): preprotein translocase [K03070; EC 7.4.2.8]
RHA1_ro06533: signal recognition particle protein [K03106; EC 3.6.5.4]
srp (RHA1_ro04192): signal recognition particle [K01983]
RHA1_ro06529: cell division protein [K03110]
RHA1_ro01118: arsenite transporting ATPase [K01551; EC 7.3.2.7, 7.3.-.-]
tatA (RHA1_ro00837): Sec-independent protein translocase protein [K03116]
RHA1_ro02015: Sec-independent protein translocase protein [K03116]
RHA1_ro05980: probable Sec-independent protein translocase protein TatB [K03117]
tatC (RHA1_ro00836): Sec-independent protein translocase transmembrane protein [K03118]
lepB (RHA1_ro06543): signal peptidase I [K03100; EC 3.4.21.89]
RHA1_ro01073: probable signal peptidase II [K03101; EC 3.4.23.36]
